Glycine and Serine Metabolism in Acinetobacter qingfengensis ANC 4671
Subsystem of EMBL GEMs Acinetobacter qingfengensis ANC 4671, a genome-scale metabolic model of Acinetobacter qingfengensis ANC 4671. It holds 7 reactions and 8 genes.
The model file names no subsystems; reactions are grouped by the subsystem or pathway that their identifiers have in BiGG, VMH, KEGG or MetaCyc, so a group may be only a fragment of its pathway.

- 3-Phospho-D-glycerate + NAD+ -> 3-Phosphohydroxypyruvate + H+ + NADH in the cytosol. Phosphoglycerate dehydrogenase (EC 1.1.1.95), encoded by WP_070070984.1.
- 3-Phosphohydroxypyruvate + L-Glutamate -> 2-Oxoglutarate + O-Phospho-L-serine in the cytosol. Phosphoserine transaminase (EC 2.6.1.52), encoded by WP_070068444.1.
- H2O + O-Phospho-L-serine -> Phosphate + L-Serine in the cytosol. Phosphoserine phosphatase (L-serine) (EC 3.1.3.3), encoded by WP_070068953.1 or WP_070070197.1 or WP_070070466.1.
- L-Serine + 5,6,7,8-Tetrahydrofolate <-> Glycine + H2O + 5,10-Methylenetetrahydrofolate in the cytosol. Glycine hydroxymethyltransferase, reversible (EC 2.1.2.1), encoded by WP_070068669.1.
- L-Serine -> Ammonium + Pyruvate in the cytosol. L-serine deaminase (EC 4.3.1.19), encoded by WP_070068924.1.
- D-Serine -> Ammonium + Pyruvate in the cytosol. D-serine deaminase (EC 4.3.1.18), encoded by WP_070071143.1.
- NAD+ + L-Threonine -> L-2-Amino-3-oxobutanoate + H+ + NADH in the cytosol. L-threonine dehydrogenase (EC 1.1.1.103), no gene assigned.